DTTP biosynthesis in Rhizoctonia solani AG-1 IB

Class: Pyrimidine metabolism. Proteins placed by automatic annotation (unreviewed entries).

Member: thymidylate synthase (EC 2.1.1.45). Genes: RSOLAG1IB_03960 (A0A0B7FRW5)
  dUMP + (6R)-5,10-methylene-5,6,7,8-tetrahydrofolate = 7,8-dihydrofolate + dTMP [RHEA:12104]
